Organism: Elachura formosa. Proteins placed by automatic annotation (unreviewed entries).

Member: heparosan-N-sulfate-glucuronate 5-epimerase (EC 5.1.3.17). Genes: Glce (ELAFOR_R05436, A0A851UGT1)
  [heparosan-N-sulfate](n) = [heparan-N-sulfate](n) [RHEA:20197]
Member: [heparan sulfate]-glucosamine N-sulfotransferase (EC 2.8.2.8). Genes: Ndst1 (ELAFOR_R01879, A0A851UDV8)
  alpha-D-glucosaminyl-[heparan sulfate](n) + 3'-phosphoadenylyl sulfate = N-sulfo-alpha-D-glucosaminyl-[heparan sulfate](n) + adenosine 3',5'-bisphosphate + 2 H(+) [RHEA:21980]
Other members. Genes: Ndst2 (ELAFOR_R00141, A0A851TSV3), Ndst4 (ELAFOR_R00737, A0A851UE41)

Pathway: heparin biosynthesis (glycan metabolism) in Elachura formosa.
